# Cyanoamino acid metabolism - Bradyrhizobium zaerense LLZ17
KEGG pathway bral00460
Organism: Bradyrhizobium zaerense LLZ17
The steps and any description are KEGG's general ones. This genome's genes are matched to them by orthology.
Only part of this genome's gene assignments is listed here.
Class: Metabolism > Metabolism of other amino acids

Reactions:
Formamide => Ammonia. Formamide + H2O <=> Formate + Ammonia (R00524, EC 3.5.1.49). Catalysed by formamidase: fmdA (AB8Z38_25175).
